Ubiquinone and other terpenoid-quinone biosynthesis - Octadecabacter temperatus
KEGG pathway otm00130
Organism: Octadecabacter temperatus (Prokaryotes > Bacteria > Alphaproteobacteria > Octadecabacter)
Genes are placed on KEGG's reference pathway by orthology. The organism may not use every step.
Class: Metabolism > Metabolism of cofactors and vitamins

[Ubiquinone biosynthesis, prokaryotes, chorismate (+ polyprenyl-PP) => ubiquinol (module M00117, partly present)]
1) Chorismate <=> 4-Hydroxybenzoate. Reaction R01302. No gene is listed for this step.
2) 4-Hydroxybenzoate + all-trans-Polyprenyl diphosphate => 4-Hydroxy-3-polyprenylbenzoate. all-trans-Polyprenyl diphosphate + 4-Hydroxybenzoate <=> 4-Hydroxy-3-polyprenylbenzoate + Diphosphate (R05000, EC 2.5.1.39). Catalysed by 4-hydroxybenzoate polyprenyltransferase: ubiA (OSB_28980).
3) 4-Hydroxy-3-polyprenylbenzoate => 2-Polyprenylphenol. Reaction R04985. No gene is listed for this step.
4) 2-Polyprenylphenol => 2-Polyprenyl-6-hydroxyphenol. Reaction R08768. No gene is listed for this step.
5) 2-Polyprenyl-6-hydroxyphenol => 2-Polyprenyl-6-methoxyphenol. 2-Polyprenyl-6-hydroxyphenol + S-Adenosyl-L-methionine <=> 2-Polyprenyl-6-methoxyphenol + S-Adenosyl-L-homocysteine (R08769, EC 2.1.1.222). Catalysed by 2-polyprenyl-6-hydroxyphenyl methylase / 3-demethylubiquinone-9 3-methyltransferase: ubiG (OSB_31750).
6) 2-Polyprenyl-6-methoxyphenol => 2-Methoxy-6-all-trans-polyprenyl-1,4-benzoquinol. 2-Polyprenyl-6-methoxyphenol + Oxygen <=> 2-Methoxy-6-all-trans-polyprenyl-1,4-benzoquinol + H2O (R12658, EC 1.14.13.-). Catalysed by 2-octaprenyl-6-methoxyphenol hydroxylase: ubiI (OSB_22030), ubiF (OSB_30430).
7) 2-Methoxy-6-all-trans-polyprenyl-1,4-benzoquinol => 5-Methoxy-2-methyl-3-(all-trans-polyprenyl)benzene-1,4-diol. S-Adenosyl-L-methionine + 2-Methoxy-6-all-trans-polyprenyl-1,4-benzoquinol <=> S-Adenosyl-L-homocysteine + 5-Methoxy-2-methyl-3-(all-trans-polyprenyl)benzene-1,4-diol (R09737, EC 2.1.1.201). Catalysed by demethylmenaquinone methyltransferase / 2-methoxy-6-polyprenyl-1,4-benzoquinol methylase: ubiE_2 (OSB_33050).
8) 5-Methoxy-2-methyl-3-(all-trans-polyprenyl)benzene-1,4-diol => 3-Demethylubiquinol. Reaction R12067. No gene is listed for this step.
9) 3-Demethylubiquinol => Ubiquinol. S-Adenosyl-L-methionine + 3-Demethylubiquinol <=> S-Adenosyl-L-homocysteine + Ubiquinol (R12657, EC 2.1.1.64). Catalysed by 2-polyprenyl-6-hydroxyphenyl methylase / 3-demethylubiquinone-9 3-methyltransferase: ubiG.

[Further reactions]
- Demethylmenaquinol => Menaquinol. Demethylmenaquinol + S-Adenosyl-L-methionine <=> Menaquinol + S-Adenosyl-L-homocysteine (R09736, EC 2.1.1.163). Catalysed by demethylmenaquinone methyltransferase / 2-methoxy-6-polyprenyl-1,4-benzoquinol methylase: ubiE_2.
- Phylloquinone => Phylloquinol. Phylloquinone + NADH + H+ <=> Phylloquinol + NAD+ (R03816, EC 1.6.5.2). Catalysed by NAD(P)H dehydrogenase (quinone): ywrO (OSB_25440).
- Menaquinone => Menaquinol. Menaquinone + H+ + NADH <=> Menaquinol + NAD+ (R02964, EC 1.6.5.2). Catalysed by NAD(P)H dehydrogenase (quinone): ywrO.
- 2-Polyprenyl-6-methoxyphenol + Oxygen <=> 2-Polyprenyl-6-methoxy-1,4-benzoquinone + H2O (R08773, EC 1.14.13.-). Catalysed by 2-octaprenyl-6-methoxyphenol hydroxylase: ubiI, ubiF.
- 2-Polyprenyl-6-methoxy-1,4-benzoquinone + S-Adenosyl-L-methionine <=> 2-Polyprenyl-3-methyl-6-methoxy-1,4-benzoquinone + S-Adenosyl-L-homocysteine (R08774). Catalysed by demethylmenaquinone methyltransferase / 2-methoxy-6-polyprenyl-1,4-benzoquinol methylase: ubiE_2.
